Propanoate degradation in Alteromonas hispanica

Class: Organic acid metabolism. Proteins placed by automatic annotation (unreviewed entries).

Member: methylisocitrate lyase (EC 4.1.3.30). Genes: prpB (GTW09_12780, A0A6L9MXN7)
  (2S,3R)-3-hydroxybutane-1,2,3-tricarboxylate = pyruvate + succinate [RHEA:16809]
